Organism: Ketogulonicigenium vulgare Y25, genome GCF_000164885.1 (Alphaproteobacteria); 5 of 37 orthologous groups of one pathway present.

- MltE, Lytic murein transglycosylase or regulatory protein (may contain LysM/invasin domain), includes type III secretion system proteins IagB/IpgF/YsaH (COG0741): EIO_RS02500 (WP_013383324.1, 666 aa), EIO_RS05295 (WP_013383883.1, 191 aa), EIO_RS14185 (WP_013368399.1, 236 aa)
- SctG, Type III secretion system pilotin YscW/InvH/MxiM, SctG/YbaY family (COG3126): EIO_RS10670 (WP_013384908.1, 410 aa)
- SctL, Flagellar biosynthesis/Type III secretion system stator protein FliH/YscL/OrgB/HrpE, SctL family (COG1317): EIO_RS11950 (WP_254656139.1, 194 aa)
- SctN, Flagellar biosynthesis/Type III secretion system ATPase FliI/YscN/InvC/EscN, SctN family (COG1157): EIO_RS11845 (WP_013385139.1, 452 aa)
- SctQ, Flagellar biosynthesis/Type III secretion system protein FliN/YscQ/SpaO/HrcQ, SctQ family (COG1886): EIO_RS11955 (WP_013385161.1, 98 aa)
Not found in this genome: FlgN (COG3418), LcrH (COG6021), LcrQ (COG6030), SctA (COG6009), SctB (COG6010), SctD (COG6011), SctE (COG5613), SctF (COG6012), SctI (COG6013), SctJ (COG4669), SctK (COG6014), SctO (COG6015), SctP (COG6016), SctR (COG4790), SctS (COG4794), SctT (COG4791), SctU (COG4792), SctV (COG4789), SctW (COG6017), SycN (COG6023), TyeA (COG6024), YlqH (COG2257), YopE (COG6025), YopH (COG5599), YopM (COG4886), YopP (COG6026), YopR (COG6028), YopT (COG6029), YscB (COG6020), YscE (COG6019), YscG (COG6018), YscX (COG6022)

Pathway or system: Type III secretion system.
